Selenocysteinyl-tRNA(Sec) biosynthesis in Brachyspira pilosicoli 95/1000

Class: Aminoacyl-tRNA biosynthesis. Proteins placed by automatic annotation (unreviewed entries).

Sub-pathway: L-seryl-tRNA(Sec) from L-serine and tRNA(Sec)
Step 1 of 1: serine--tRNA ligase (EC 6.1.1.11). Genes: serS (BP951000_0797, D8ICC2)
  tRNA(Ser) + L-serine + ATP = L-seryl-tRNA(Ser) + AMP + diphosphate + H(+) [RHEA:12292]
  tRNA(Sec) + L-serine + ATP = L-seryl-tRNA(Sec) + AMP + diphosphate + H(+) [RHEA:42580]

Sub-pathway: selenocysteinyl-tRNA(Sec) from L-seryl-tRNA(Sec) (bacterial route)
Step 1 of 1: L-seryl-tRNA(Sec) selenium transferase (EC 2.9.1.1). Genes: selA (BP951000_0323, D8IB05)
  L-seryl-tRNA(Sec) + selenophosphate + H(+) = L-selenocysteinyl-tRNA(Sec) + phosphate [RHEA:22728]
